Glycerol fermentation in Rhizophagus irregularis DAOM 197198w

Class: Polyol metabolism. Proteins placed by automatic annotation (unreviewed entries).

Sub-pathway: glycerone phosphate from glycerol (oxidative route)
Step 2 of 2: glycerone kinase (EC 2.7.1.29); triokinase (EC 2.7.1.28). Genes: RirG_067360 (A0A015LJ19)
  dihydroxyacetone + ATP = dihydroxyacetone phosphate + ADP + H(+) [RHEA:15773]
  D-glyceraldehyde + ATP = D-glyceraldehyde 3-phosphate + ADP + H(+) [RHEA:13941]
